Tetrahydrofolate biosynthesis in Cryobacterium gelidum

Class: Cofactor biosynthesis. Proteins placed by automatic annotation (unreviewed entries).

Sub-pathway: 2-amino-4-hydroxy-6-hydroxymethyl-7,8-dihydropteridine diphosphate from 7,8-dihydroneopterin triphosphate
Step 3 of 4: dihydroneopterin aldolase (EC 4.1.2.25). Genes: folB (E3T50_15840, A0A4V3ITH3)
  7,8-dihydroneopterin = 6-hydroxymethyl-7,8-dihydropterin + glycolaldehyde [RHEA:10540]
Step 4 of 4: 2-amino-4-hydroxy-6-hydroxymethyldihydropteridine diphosphokinase (EC 2.7.6.3). Genes: folK (E3T50_15835, A0A4R9ANM2)
  6-hydroxymethyl-7,8-dihydropterin + ATP = (7,8-dihydropterin-6-yl)methyl diphosphate + AMP + H(+) [RHEA:11412]

Sub-pathway: 7,8-dihydrofolate from 2-amino-4-hydroxy-6-hydroxymethyl-7,8-dihydropteridine diphosphate and 4-aminobenzoate
Step 1 of 2: dihydropteroate synthase (EC 2.5.1.15). Genes: folP (E3T50_15845, A0A4R9AQ02)
  (7,8-dihydropterin-6-yl)methyl diphosphate + 4-aminobenzoate = 7,8-dihydropteroate + diphosphate [RHEA:19949]

Sub-pathway: 5,6,7,8-tetrahydrofolate from 7,8-dihydrofolate
Step 1 of 1: dihydrofolate reductase (EC 1.5.1.3). Genes: E3T50_02130 (A0A4R9B0A4)
  (6S)-5,6,7,8-tetrahydrofolate + NADP(+) = 7,8-dihydrofolate + NADPH + H(+) [RHEA:15009]

Not placed at a step:
Other members. Genes: folP (E3T50_07085, A0A4R9AWM4)
